Pathway: Cysteine and methionine metabolism - Isorropodon fossajaponicum endosymbiont
KEGG pathway ifo00270
Organism: Isorropodon fossajaponicum endosymbiont (Prokaryotes > Bacteria > other Gammaproteobacteria > unclassified Gammaproteobacteria)
The steps and any description are KEGG's general ones. This genome's genes are matched to them by orthology.
Class: Metabolism > Amino acid metabolism

[Methionine biosynthesis, aspartate => homoserine => methionine (module M00017, partly present)]
(1) L-Aspartate => 4-Phospho-L-aspartate. ATP + L-Aspartate <=> ADP + 4-Phospho-L-aspartate (R00480, EC 2.7.2.4). Catalysed by aspartate kinase: lysC (CVFO_0295).
(2) 4-Phospho-L-aspartate => L-Aspartate 4-semialdehyde. L-Aspartate 4-semialdehyde + Orthophosphate + NADP+ <=> 4-Phospho-L-aspartate + NADPH + H+ (R02291, EC 1.2.1.11). Catalysed by aspartate-semialdehyde dehydrogenase: asd (CVFO_0337).
(3) L-Aspartate 4-semialdehyde <=> L-Homoserine. L-Homoserine + NAD+ <=> L-Aspartate 4-semialdehyde + NADH + H+ (R01773, EC 1.1.1.3). Catalysed by homoserine dehydrogenase: CVFO_0182. Alternatively: L-Homoserine + NADP+ <=> L-Aspartate 4-semialdehyde + NADPH + H+ (R01775, EC 1.1.1.3). Catalysed by homoserine dehydrogenase: CVFO_0182.
(4) L-Homoserine <=> O-Succinyl-L-homoserine. Succinyl-CoA + L-Homoserine <=> CoA + O-Succinyl-L-homoserine (R01777, EC 2.3.1.46). Catalysed by homoserine O-succinyltransferase/O-acetyltransferase: metA (CVFO_0287).
(5) O-Succinyl-L-homoserine => L-Cystathionine. Reaction R03260. No gene is listed for this step.
(6) From the product of step 3: L-Homoserine => O-Phospho-L-homoserine. Reaction R01771. No gene is listed for this step.
(7) O-Phospho-L-homoserine => L-Cystathionine. Reaction R13363. No gene is listed for this step.
(8) L-Cystathionine => L-Homocysteine. Reaction R01286. No gene is listed for this step.
(9) L-Homocysteine => L-Methionine. 5-Methyltetrahydropteroyltri-L-glutamate + L-Homocysteine <=> Tetrahydropteroyltri-L-glutamate + L-Methionine (R04405, EC 2.1.1.14). Catalysed by 5-methyltetrahydropteroyltriglutamate--homocysteine methyltransferase: metE (CVFO_1163).

[Methionine degradation (module M00035, partly present)]
(1) L-Methionine => S-Adenosyl-L-methionine. Orthophosphate + Diphosphate + S-Adenosyl-L-methionine <=> ATP + L-Methionine + H2O (R00177, EC 2.5.1.6). Catalysed by S-adenosylmethionine synthetase: metK (CVFO_0221).
(2) S-Adenosyl-L-methionine => S-Adenosyl-L-homocysteine. Reaction R04858. No gene is listed for this step.
(3) S-Adenosyl-L-homocysteine => L-Homocysteine. S-Adenosyl-L-homocysteine + H2O <=> Adenosine + L-Homocysteine (R00192, EC 3.13.2.1). Catalysed by adenosylhomocysteinase: aheY (CVFO_0220).
(4) L-Serine + L-Homocysteine => L-Cystathionine. Reaction R01290. No gene is listed for this step.

[Further reactions]
* 5'-Methylthioadenosine => S-Methyl-5-thio-D-ribose 1-phosphate. 5'-Methylthioadenosine + Orthophosphate <=> Adenine + S-Methyl-5-thio-D-ribose 1-phosphate (R01402, EC 2.4.2.28). Catalysed by purine-nucleoside/S-methyl-5'-thioadenosine phosphorylase / adenosine deaminase: yfiH (CVFO_1227).
* L-Serine <=> O-Acetyl-L-serine. L-Serine + Acetyl-CoA <=> O-Acetyl-L-serine + CoA (R00586, EC 2.3.1.30). Catalysed by serine O-acetyltransferase: cysE (CVFO_0302).
* L-Homoserine => O-Acetyl-L-homoserine. Acetyl-CoA + L-Homoserine <=> CoA + O-Acetyl-L-homoserine (R01776, EC 2.3.1.31). Catalysed by homoserine O-succinyltransferase/O-acetyltransferase: metA.
* 2-Oxobutanoate <=> (S)-2-Aminobutanoate. (S)-2-Aminobutanoate + 2-Oxoglutarate <=> 2-Oxobutanoate + L-Glutamate (R10991, EC 2.6.1.42). Catalysed by branched-chain amino acid aminotransferase: ilvE (CVFO_0296).
* (S)-2-Aminobutanoate => gamma-L-Glutamyl-L-2-aminobutyrate. ATP + L-Glutamate + (S)-2-Aminobutanoate <=> ADP + Orthophosphate + gamma-L-Glutamyl-L-2-aminobutyrate (R10993, EC 6.3.2.2). Catalysed by glutamate---cysteine ligase: gshA (CVFO_0056).
* gamma-L-Glutamyl-L-2-aminobutyrate => Ophthalmate. ATP + gamma-L-Glutamyl-L-2-aminobutyrate + Glycine <=> ADP + Orthophosphate + Ophthalmate (R10994, EC 6.3.2.3). Catalysed by glutathione synthase: gshB (CVFO_0043).
* O-Succinyl-L-homoserine => L-Homocysteine. O-Succinyl-L-homoserine + Hydrogen sulfide <=> L-Homocysteine + Succinate (R01288, EC 2.5.1.-). Catalysed by O-succinylhomoserine sulfhydrylase: metZ (CVFO_0070).
* 3-Sulfino-L-alanine => 3-Sulfinylpyruvate. 3-Sulfino-L-alanine + 2-Oxoglutarate <=> 3-Sulfinylpyruvate + L-Glutamate (R02619, EC 2.6.1.1). Catalysed by aspartate aminotransferase: aspB (CVFO_0926).
* L-Cysteine <=> Mercaptopyruvate. L-Cysteine + 2-Oxoglutarate <=> Mercaptopyruvate + Glutamate (R00896, EC 2.6.1.1). Catalysed by aspartate aminotransferase: aspB.
* L-Cysteate <=> 3-Sulfopyruvate. L-Cysteate + 2-Oxoglutarate <=> 3-Sulfopyruvate + L-Glutamate (R02433, EC 2.6.1.1). Catalysed by aspartate aminotransferase: aspB.
* O-Phospho-L-serine <=> 3-Phosphonooxypyruvate. O-Phospho-L-serine + 2-Oxoglutarate <=> 3-Phosphonooxypyruvate + L-Glutamate (R04173, EC 2.6.1.52). Catalysed by phosphoserine aminotransferase: serC (CVFO_0544).
* 3-Phosphonooxypyruvate <=> 3-Phospho-D-glycerate. 3-Phospho-D-glycerate + NAD+ <=> 3-Phosphonooxypyruvate + NADH + H+ (R01513, EC 1.1.1.95). Catalysed by D-3-phosphoglycerate dehydrogenase / 2-oxoglutarate reductase: serA (CVFO_0545).
* O-Acetyl-L-serine => S-Sulfo-L-cysteine. O-Acetyl-L-serine + Thiosulfate <=> S-Sulfo-L-cysteine + Acetate (R03132, EC 2.5.1.144). Catalysed by S-sulfo-L-cysteine synthase (O-acetyl-L-serine-dependent): cysM (CVFO_0180).
